Ciliary landscape
Organism: Pan troglodytes. WikiPathways WP4352.
This pathway was inferred from Homo sapiens pathway WP4352.gpml (WP4352_r141104) with a 97.0% conversion rate.
Classified as: Meckel syndrome; polycystic kidney disease; ciliopathy; transport pathway; Usher syndrome; Bardet-Biedl syndrome

Ciliary landscape pathway - according to Boldt et al. 2016 - was constructed using the results of affinity proteomics for 217 proteins with known or suspected involvement in ciliary function, resulting in a landscape of 1319 proteins and 4905 interactions of which the most important are shown here (derived from Figure 1). Ciliary function is impaired in a wide spectrum of diseases (ciliopathies) including polycystic kidney disease, Usher syndrome, Bardet-Biedl syndrome, Meckel-Gruber syndrome, and Jeune syndrome.

Steps of the pathway (the order is not curated; it follows the arrows of the diagram):
1. IFT-B1 (IFT52:IFT27:IFT46:IFT74:IFT81:IFT22:TTC30B (IFT70B):TTC30A (IFT70A):TTC26 (IFT56):HSPB11 (IFT25) complex) is linked to IFT-B1
2. IFT-B1 is linked to IFT-B2
3. IFT-B2 is linked to IFT-B2 (IFT57:IFT20:IFT88:IFT80:IFT172:CLUAP1 (IFT38):TRAF3IP1 (IFT54) complex)
4. IFT-B2 is linked to NUDC
5. IFT-B2 is linked to BBSome
6. NUDC is linked to IFT-B1
7. BBSome is linked to BBSome (BBIP1:LZTFL1:BBS9:CLUAP1 (IFT38):TTC8:BBS1:BBS2:BBS5:BBS4:BBS7 complex)
8. BBSome is linked to IFT-B1
9. BBSome is linked to Proteasome (VPS4A:COPS4:PSMD13:EHD3:AAR2:DOCK5:FUZ:PSMD8:APMAP:SMC4:AGPAT2:PSMD7:AFG3L2:RNGTT:PSMC6:PSMD12:VAPB:INTU:PSMC4 complex)
10. Proteasome (VPS4A:COPS4:PSMD13:EHD3:AAR2:DOCK5:FUZ:PSMD8:APMAP:SMC4:AGPAT2:PSMD7:AFG3L2:RNGTT:PSMC6:PSMD12:VAPB:INTU:PSMC4 complex) is linked to CCDC40
11. Proteasome (VPS4A:COPS4:PSMD13:EHD3:AAR2:DOCK5:FUZ:PSMD8:APMAP:SMC4:AGPAT2:PSMD7:AFG3L2:RNGTT:PSMC6:PSMD12:VAPB:INTU:PSMC4 complex) is linked to complex 3
12. Proteasome (VPS4A:COPS4:PSMD13:EHD3:AAR2:DOCK5:FUZ:PSMD8:APMAP:SMC4:AGPAT2:PSMD7:AFG3L2:RNGTT:PSMC6:PSMD12:VAPB:INTU:PSMC4 complex) is linked to complex 28
13. complex 3 is linked to CTNNB1
14. complex 3 is linked to complex 15
15. complex 3 is linked to DNPEP
16. CTNNB1 is linked to complex 15
17. CTNNB1 is linked to YAP1
18. complex 15 is linked to complex 7
19. complex 28 is linked to complex 3
20. complex 28 is linked to DNPEP
21. complex 28 is linked to CDH23
22. NME8 is linked to IFT-B2
23. NME8 is linked to IFT-B1
24. DGKE is linked to IFT-B2
25. DGKE is linked to IFT-B1
26. RHBDD2 is linked to IFT-B2
27. RHBDD2 is linked to IFT-B1
28. complex 12 is linked to IFT-B2
29. complex 12 is linked to IFT-B1
30. SSNA1 is linked to LCA5
31. SSNA1 is linked to IFT-B1
32. LCA5 is linked to IFT-B2
33. LCA5 is linked to IFT-B1
34. DYNLL2 is linked to Dynein-1
35. DYNLL2 is linked to DYNLL1
36. DYNLL2 is linked to Dynein-2
37. Dynein-1 is linked to Dynein-1 (DYNLT2B:PAFAH1B1:DYNLRB2:DYNLRB1:MAPRE2:DYNC2I1:DYNLT1:DYNC2I2:DYNLT3:TIPRL complex)
38. Dynein-1 is linked to Dynein-2
39. Dynein-1 is linked to USH1C
40. Dynein-2 is linked to Dynein-2 (DYNLT2B:DYNLT3:DYNC1H1:DYNLT1:PAFAH1B1:DYNC1I2:DYNC1LI1 complex)
41. USH1C is linked to DCAF7
42. DYNLL1 is linked to Dynein-1
43. DYNLL1 is linked to Dynein-2
44. DYNLL1 is linked to complex 19
45. complex 19 is linked to NEF (WHRN:VIM:ZYG11B:GLB1:NEFL:NEFM:XPNPEP3 complex)
46. complex 19 is linked to complex 53
47. NEF (WHRN:VIM:ZYG11B:GLB1:NEFL:NEFM:XPNPEP3 complex) is linked to CTSA
48. complex 53 is linked to IQ/CALM1 (MYL6:TBC1D4:CEP290:IQGAP2:CALM1 (CALM3):LRPPRC:IQCB1:IQGAP3:IQGAP1:COX6C:STOM:MYL6B:RAC1:EIF5B complex)
49. IQ/CALM1 (MYL6:TBC1D4:CEP290:IQGAP2:CALM1 (CALM3):LRPPRC:IQCB1:IQGAP3:IQGAP1:COX6C:STOM:MYL6B:RAC1:EIF5B complex) is linked to exocyst-1 (EXOC2:EXOC3:EXOC1:EXOC6B:EXOC6:EXOC7:EXOC5:EXOC4:RALB complex)
50. IQ/CALM1 (MYL6:TBC1D4:CEP290:IQGAP2:CALM1 (CALM3):LRPPRC:IQCB1:IQGAP3:IQGAP1:COX6C:STOM:MYL6B:RAC1:EIF5B complex) is linked to exocyst-2 (EXOC8:EXOC6B:EXOC6:EXOC7:EXOC5:EXOC2:EXOC3:EXOC1:EXOC4 complex)
51. exocyst-1 (EXOC2:EXOC3:EXOC1:EXOC6B:EXOC6:EXOC7:EXOC5:EXOC4:RALB complex) is linked to exocyst-2 (EXOC8:EXOC6B:EXOC6:EXOC7:EXOC5:EXOC2:EXOC3:EXOC1:EXOC4 complex)
52. RPGR is linked to MSH2
53. NDUFA5 is linked to GID (GID4:ARMC8:RANBP9:RMND5B:RANBP10:MAEA:MKLN1:GID8:LCN2:WDR26:YPEL5:EFHC2:PGRMC2:UBE2H:RMND5A:HTRA2:DDX5:ZMYND19:RAB8A complex)
54. GID (GID4:ARMC8:RANBP9:RMND5B:RANBP10:MAEA:MKLN1:GID8:LCN2:WDR26:YPEL5:EFHC2:PGRMC2:UBE2H:RMND5A:HTRA2:DDX5:ZMYND19:RAB8A complex) is linked to complex 49 (RAB2A:RAB14:RAB21:ARL8B complex)
55. GID (GID4:ARMC8:RANBP9:RMND5B:RANBP10:MAEA:MKLN1:GID8:LCN2:WDR26:YPEL5:EFHC2:PGRMC2:UBE2H:RMND5A:HTRA2:DDX5:ZMYND19:RAB8A complex) is linked to exocyst-1 (EXOC2:EXOC3:EXOC1:EXOC6B:EXOC6:EXOC7:EXOC5:EXOC4:RALB complex)
56. complex 29 (NDUFA9:EHBP1:GDI1 complex) is linked to complex 9
57. NINL is linked to MKS1
58. CEP170 is linked to complex 3
59. CEP170 is linked to HSF1/HSPA1L/ MAPRE2
60. complex 47 (CTBP2:POM121 (LOC745060):CREBBP:ERF:RB1 complex) is linked to DCAF7
61. ARHGDIA is linked to IQ/CALM1 (MYL6:TBC1D4:CEP290:IQGAP2:CALM1 (CALM3):LRPPRC:IQCB1:IQGAP3:IQGAP1:COX6C:STOM:MYL6B:RAC1:EIF5B complex)
62. TRAPP (RAB3IL1) is linked to complex 9
63. TRAPP (RAB3IL1) is linked to CBS
64. CEP97 is linked to IQ/CALM1 (MYL6:TBC1D4:CEP290:IQGAP2:CALM1 (CALM3):LRPPRC:IQCB1:IQGAP3:IQGAP1:COX6C:STOM:MYL6B:RAC1:EIF5B complex)
65. complex 26 is linked to ANKS/NEK (ANKS6:ANKS3:NEK7:NEK8 complex)
66. complex 26 is linked to DCAF7
67. TMED1 is linked to exocyst-1 (EXOC2:EXOC3:EXOC1:EXOC6B:EXOC6:EXOC7:EXOC5:EXOC4:RALB complex)
68. TMED1 is linked to exocyst-2 (EXOC8:EXOC6B:EXOC6:EXOC7:EXOC5:EXOC2:EXOC3:EXOC1:EXOC4 complex)
69. COP9 signalosome (COPS4:COPS7B:COPS2:COPS5:COPS8:COPS6:COPS3:COPS1:COPS7A complex) is linked to HSF1/HSPA1L/ MAPRE2
70. COP9 signalosome (COPS4:COPS7B:COPS2:COPS5:COPS8:COPS6:COPS3:COPS1:COPS7A complex) is linked to CDH23
71. COP9 signalosome (COPS4:COPS7B:COPS2:COPS5:COPS8:COPS6:COPS3:COPS1:COPS7A complex) is linked to DCAF11
72. RABEP2 is linked to exocyst-1 (EXOC2:EXOC3:EXOC1:EXOC6B:EXOC6:EXOC7:EXOC5:EXOC4:RALB complex)
73. RABEP2 is linked to exocyst-2 (EXOC8:EXOC6B:EXOC6:EXOC7:EXOC5:EXOC2:EXOC3:EXOC1:EXOC4 complex)
74. AIMP1 [golgi apparatus] is linked to complex 31 (CBS:SNRPB2 complex)
75. SNAP29 is linked to exocyst-1 (EXOC2:EXOC3:EXOC1:EXOC6B:EXOC6:EXOC7:EXOC5:EXOC4:RALB complex)
76. SNAP29 is linked to exocyst-2 (EXOC8:EXOC6B:EXOC6:EXOC7:EXOC5:EXOC2:EXOC3:EXOC1:EXOC4 complex)
77. MCM (MCM2:MCM3:MCM9:MCM8:MCM5:MCM4:MCM10:MCM7:MCM6 complex) is linked to USH1C
78. MCM (MCM2:MCM3:MCM9:MCM8:MCM5:MCM4:MCM10:MCM7:MCM6 complex) is linked to WEE1
79. complex FOX/RFX [nucleus] is linked to U4/U6-snRNP [nucleus]
80. complex FOX/RFX [nucleus] is linked to complex 16 [nucleus]
81. complex FOX/RFX [nucleus] is linked to complex 5 [nucleus]
82. U4/U6-snRNP [nucleus] is linked to complex 5 [nucleus]
83. U4/U6-snRNP [nucleus] is linked to LSM4 [nucleus]
84. complex 5 [nucleus] is linked to complex 16 [nucleus]
85. U5-snRNP [nucleus] is linked to CD2BP2 [nucleus]
86. ECHS1 is linked to complex 31 (CBS:SNRPB2 complex)
87. complex 21 is linked to complex 31 (CBS:SNRPB2 complex)
88. HDAC2 [nucleus] is linked to complex 16 [nucleus]
89. HDAC2 [nucleus] is linked to complex 5 [nucleus]
90. HDAC1 [nucleus] is linked to complex 5 [nucleus]

Also drawn, without a connecting line: IFT-A (IFT122:IFT43:IFT140 complex); ACSL3; H3-3A; CAMK2A; SPATA7; APC; NUP133; EXOSC9 [vesicle]; CDR2; UQCC1

Gene products (214): RPGR, DCAF11, DYNLL1, SPATA7, H3-3A, COPS4, IFT122, HDAC1, TFAP2B, TFAP2D, DCAF7, TFAP2C, HDAC2, BBIP1, SNAP29, COPS7B, GLA, DYNLL2, IFT52, MFAP1, VPS4A, NDUFA9, RHBDD2, MCM2, MCM3, CNOT10, LZTFL1, TFAP2E, MKS1, YAP1, RBM4, DVL3, CD2BP2, EIPR1, CNOT1, BBS9, APC, MCM9, CEP170, CBS, COPS2, UBE2D2, NUP88, CNOT6L, CTBP2, EXOC8, CTSA, CEP97, ARFGAP3, IFT43, TFAP2A, IFT27, RAB3IL1, MCM8, TMED1, SNRPB2, LCA5, LOC745060, MCM5, CNOT12, NUP133, COPS5, EFTUD2, MCM4, IFT46, ARHGDIA, WEE1, COPS8, RAB2A, UQCC1, CTNNB1, LSM4, NDUFA5, CCDC40, COPS6, MCM10, RAB14, MCM7, CREBBP, RAB21, ERF, USH1C, NINL, CNOT9, IFT74, CAMK2A, DNPEP, NFKB1, IFT81, IFT57, CDR2, MSH2, IFT20, COPS3, IFT140, EHBP1, CDH23, ARL8B, MCM6, IFT38, ACSL3, NUDC, DGKE, AIMP1, RABEP2, GDI1, SSNA1, ECHS1, TTC8, EXOSC9, COPS7A, WNK1, RB1, NME8, IFT88, IFT80, IFT172, IFT22, IFT70B, IFT70A, IFT56, IFT25, IFT54, EXOC6B, EXOC6, EXOC7, EXOC5, EXOC2, EXOC3, EXOC1, EXOC4, RALB, BBS1, BBS2, BBS5, BBS4, BBS7, DYNLT2B, PAFAH1B1, DYNLRB2, DYNLRB1, MAPRE2, DYNC2I1, DYNLT1, DYNC2I2, DYNLT3, TIPRL, DYNC1H1, DYNC1I2, DYNC1LI1, WHRN, VIM, ZYG11B, GLB1, NEFL, NEFM, XPNPEP3, GID4, ARMC8, RANBP9, RMND5B, RANBP10, MAEA, MKLN1, GID8, LCN2, WDR26, YPEL5, EFHC2, PGRMC2, UBE2H, RMND5A, HTRA2, DDX5, ZMYND19, RAB8A, ANKS6, ANKS3, NEK7, NEK8, MYL6, TBC1D4, CEP290, IQGAP2, CALM3, LRPPRC, IQCB1, IQGAP3, IQGAP1, COX6C, STOM, MYL6B, RAC1, EIF5B, EXOSC2, EXOSC4, EXOSC7, PSMD13, EHD3, AAR2, DOCK5, FUZ, PSMD8, APMAP, SMC4, AGPAT2, PSMD7, AFG3L2, RNGTT, PSMC6, PSMD12, VAPB, INTU, PSMC4

Diagram labels: Cilium; MAK/ICK/KIAA0556; Axoneme; Dynactin; TUBG/NME; Transition zone; Cytosol; Basal body; ARL/NPHP/ UNC119; Exosome; Nucleus; complex 39
Notes on components:
- CLT: no idea what that should be
- COPS1: no annotation found yet
- APMAP: no annotation found yet
- INTU: no annotation found yet
References:
- Boldt K et al. (2016) An organelle-specific protein landscape identifies novel diseases and molecular mechanisms. Nat Commun. PMID 27173435